Organism: Gossypium hirsutum
Source: MapMan bin assignment (PLAZA 5.0)

Genes assigned to this bin (4):
Gohir.D12G235475, Gohir.A01G095300, Gohir.D01G079500, Gohir.A12G231600

MapMan bin: Protein biosynthesis > organelle machinery > translation initiation > initiation factor (IF-2)
Identifier: 17.7.3.3
Parent bin: Protein biosynthesis > organelle machinery > translation initiation
